Organism: Lachnobacterium bovis DSM 14045. Proteins placed by automatic annotation (unreviewed entries).

Sub-pathway: IMP from hypoxanthine
Step 1 of 1: hypoxanthine phosphoribosyltransferase (EC 2.4.2.8). Genes: SAMN02910414_01176 (A0A1H3IIH2)
  GMP + diphosphate = guanine + 5-phospho-alpha-D-ribose 1-diphosphate [RHEA:25424]
  IMP + diphosphate = hypoxanthine + 5-phospho-alpha-D-ribose 1-diphosphate [RHEA:17973]

Pathway: IMP biosynthesis via salvage pathway (purine metabolism) in Lachnobacterium bovis DSM 14045.
